A KEGG organism pathway
Organism: Phascolarctos cinereus (koala) (Eukaryotes > Animals > Mammals > other Metatheria)
Genes are placed on KEGG's reference pathway by orthology. The organism may not use every step.

[Interactions and regulation (reference wiring, genes placed by orthology)]
Key: -> activation, -| inhibition, => induced expression, =| repressed expression, --- binding, -+- dissociation, ..> indirect effect, -/- lost interaction, ... state change.
BGC 945 -| TYMS/110210612 [thyA]
Plevitrexed (INN) -| TYMS/110210612 [thyA]
Talotrexin ammonium (USAN) -| DHFR
Trimetrexate (USAN/INN) -| DHFR
CHUK/IKBKB/IKBKG -> NFKB1/RELA (indirect effect)
NFKB1/RELA => TNF; IL1B; IL6

[Genes]
DHFR (110222574): dihydrofolate reductase [K00287; EC 1.5.1.3]
MTR (110217837): LOW QUALITY PROTEIN: methionine synthase [K00548; EC 2.1.1.13]
TYMS (110197063): thymidylate synthase [K00560; EC 2.1.1.45]
110210612: thymidylate synthase-like isoform X1 [K00560; EC 2.1.1.45]
SHMT1 (110194808): LOW QUALITY PROTEIN: serine hydroxymethyltransferase, cytosolic [K00600; EC 2.1.2.1]
SHMT2 (110210966): serine hydroxymethyltransferase, mitochondrial [K00600; EC 2.1.2.1]
ATIC (110219458): bifunctional purine biosynthesis protein PURH [K00602; EC 2.1.2.3, 3.5.4.10]
GGH (110219063): gamma-glutamyl hydrolase [K01307; EC 3.4.19.9]
FPGS (110193684): folylpolyglutamate synthase, mitochondrial isoform X1 [K01930; EC 6.3.2.17]
NFKB1 (110209686): LOW QUALITY PROTEIN: nuclear factor NF-kappa-B p105 subunit [K02580]
TNF (110199397): tumor necrosis factor [K03156]
CHUK (110213919): inhibitor of nuclear factor kappa-B kinase subunit alpha isoform X1 [K04467; EC 2.7.11.10]
IL1B (110192539): interleukin-1 beta [K04519]
RELA (110195563): transcription factor p65 isoform X1 [K04735]
IL6 (110213115): interleukin-6 [K05405]
ABCC1 (110218836): LOW QUALITY PROTEIN: multidrug resistance-associated protein 1 [K05665; EC 7.6.2.3]
ABCC2 (110215417): canalicular multispecific organic anion transporter 1 isoform X1 [K05666]
ABCC3 (110198358): canalicular multispecific organic anion transporter 2 [K05667]
ABCC5 (110221332): multidrug resistance-associated protein 5 isoform X1 [K05668]
ABCC4 (110193795): LOW QUALITY PROTEIN: multidrug resistance-associated protein 4 [K05673]
ABCG2 (110209695): ATP-binding cassette sub-family G member 2 [K05681]
IKBKB (110196387): inhibitor of nuclear factor kappa-B kinase subunit beta isoform X1 [K07209; EC 2.7.11.10]
IKBKG (110200334): NF-kappa-B essential modulator isoform X1 [K07210]
GART (110214813): trifunctional purine biosynthetic protein adenosine-3 [K11787; EC 6.3.4.13, 2.1.2.2, 6.3.3.1]
110195206: folate receptor alpha-like [K13649]
110195207: folate receptor alpha-like [K13649]
SLC19A1 (110198854): folate transporter 1 [K14609]
SLC46A1 (110192285): proton-coupled folate transporter [K14613]
MTHFR (110199057): methylenetetrahydrofolate reductase isoform X1 [K25004; EC 1.5.1.53]

Name of this pathway: Antifolate resistance - Phascolarctos cinereus (koala)
KEGG pathway pcw01523
Class: Human Diseases > Drug resistance: antineoplastic
